GRMZM2G125969 targets
Zea mays, PlantRegMap

Family: HSF
Method: promoter motif matches that lie in conserved elements or pass the FunTFBS conservation filter

Targets with a functional binding site (FunTFBS) (81):
GRMZM2G049913, GRMZM2G105971, GRMZM2G100629, GRMZM2G521844, GRMZM2G133095, GRMZM5G839416, GRMZM2G162688, GRMZM2G051135, GRMZM5G884325, AC194402.2_FG003, AC215201.3_FG005, GRMZM2G007729, GRMZM2G471089, GRMZM5G841343, GRMZM5G802801, GRMZM2G479260, GRMZM2G042040, GRMZM5G874500, GRMZM2G101625, AC233926.1_FG002, GRMZM2G134917, GRMZM2G072300, GRMZM2G068244, GRMZM2G125529, GRMZM2G086163,
GRMZM2G097977, GRMZM2G131769, GRMZM2G032562, GRMZM2G146786, GRMZM2G177229, GRMZM2G065622, GRMZM2G032258, GRMZM2G048434, GRMZM2G097135, GRMZM2G069008, GRMZM2G036764, GRMZM2G122935, GRMZM2G028218, GRMZM2G046382, GRMZM5G835677, AC197705.4_FG003, GRMZM2G096585, GRMZM2G047018, GRMZM2G050961, GRMZM2G181277, GRMZM2G123212, GRMZM5G899188, GRMZM2G060109, GRMZM2G049755, GRMZM2G098058,
GRMZM2G351347, GRMZM2G520662, GRMZM2G414496, GRMZM2G023786, GRMZM2G090736, GRMZM2G164909, GRMZM2G306679, GRMZM2G468521, GRMZM2G013652, GRMZM2G149704, GRMZM2G448213, GRMZM2G177535, AC208204.3_FG006, GRMZM2G481529, GRMZM2G158021, GRMZM2G370155, GRMZM2G371890, GRMZM2G101413, GRMZM2G389173, GRMZM2G145041, GRMZM2G465685, GRMZM2G135688, GRMZM2G022768, GRMZM2G010871, GRMZM2G068443,
GRMZM2G035063, GRMZM2G038623, GRMZM2G101480, GRMZM2G121468, GRMZM2G077541, GRMZM2G071771

Targets with a motif in a conserved element (101):
GRMZM2G092459, GRMZM2G143050, GRMZM2G005996, GRMZM2G085469, GRMZM2G029262, GRMZM2G162078, GRMZM2G057301, GRMZM5G890938, GRMZM2G365374, GRMZM2G142443, GRMZM2G309275, GRMZM2G027070, GRMZM2G016370, GRMZM2G109624, GRMZM2G123159, GRMZM2G369839, GRMZM2G101408, GRMZM5G813949, GRMZM5G814314, GRMZM2G048175, GRMZM2G047292, GRMZM2G070899, AC186189.3_FG005, GRMZM2G448332, GRMZM2G400806,
GRMZM2G024668, GRMZM5G820503, GRMZM2G407837, GRMZM2G074024, GRMZM2G053574, GRMZM5G883741, GRMZM2G115981, GRMZM2G107205, GRMZM2G122666, GRMZM2G116626, GRMZM2G335359, GRMZM2G163830, GRMZM2G070475, GRMZM2G070863, GRMZM2G021816, GRMZM5G800780, GRMZM2G096824, AC209206.3_FG011, GRMZM2G074193, GRMZM2G118529, GRMZM2G010944, GRMZM2G023683, GRMZM2G097726, GRMZM2G073567, GRMZM2G083716,
GRMZM2G438673, GRMZM2G108716, GRMZM2G003520, GRMZM2G121117, GRMZM2G481605, GRMZM5G813002, GRMZM2G173090, AC187469.3_FG005, GRMZM2G060817, GRMZM2G085113, GRMZM2G105787, GRMZM2G060561, GRMZM2G458208, GRMZM5G844331, GRMZM2G335242, GRMZM2G517075, GRMZM5G892341, GRMZM2G166776, GRMZM2G044322, GRMZM2G453078, AC217499.3_FG001, GRMZM2G103864, GRMZM2G061732, GRMZM2G448142, GRMZM2G071630,
GRMZM2G137839, GRMZM2G573052, GRMZM2G056039, GRMZM2G159119, GRMZM2G436199, GRMZM2G156517, GRMZM2G078887, GRMZM2G116517, GRMZM2G457911, GRMZM5G814985, GRMZM2G116273, GRMZM2G105834, GRMZM2G303244, GRMZM2G100722, GRMZM2G054507, GRMZM2G165972, GRMZM5G892522, GRMZM5G834697, GRMZM2G064537, GRMZM5G879278, GRMZM2G123128, GRMZM2G028033, GRMZM2G180691, GRMZM2G035430, GRMZM2G149145,
GRMZM5G835704
